One subsystem of sjapgem S.japonica carotenoid curated, a genome-scale metabolic model of Saccharina japonica: 5 reactions and 6 genes.

1. citrate synthase
   acetyl-CoA + H2O + oxaloacetate -> citrate + CoA + H+  (cytosol)
   Genes: SJ02212

2. citrate hydro-lyase (cis-aconitate-forming)
   citrate <-> cis-aconitate + H2O  (cytosol)
   Genes: (SJ18471) or (SJ22396)

3. cis-aconitate hydratase
   H2O + cis-aconitate <-> D-threo-isocitrate  (cytosol)
   Genes: (SJ18471) or (SJ22396)

4. isocitrate dehydrogenase
   D-threo-isocitrate + NADP+ <-> 2-oxoglutarate + CO2 + NADPH  (cytosol)
   Genes: SJ08749

5. fumarase C
   (S)-malate <-> fumarate + H2O  (cytosol)
   Genes: (SJ05770) or (SJ06896)

Subsystem: TCA cycle VI (Helicobacter)